# Sulfur relay system - Vibrio splendidus
KEGG pathway vsl04122
Organism: Vibrio splendidus (Prokaryotes > Bacteria > other Gammaproteobacteria > Vibrio)
Projected from a reference pathway through KEGG orthologs, so not all of it need apply to this organism.
Class: Genetic Information Processing > Folding, sorting and degradation

Interactions and regulation (reference wiring, genes placed by orthology):
  Key: -> activation, -| inhibition, => induced expression, =| repressed expression, --- binding, -+- dissociation, ..> indirect effect, -/- lost interaction, ... state change.
  LTQ54_05805 [iscS] -> LTQ54_19495 [TST]
  LTQ54_05805 [iscS] -> tusA
  tusA -> tusD
  tusD -> tusC; LTQ54_00030 [tusE]
  LTQ54_00030 [tusE] -> mnmA (binding/association)
  moaD --- moeB
  moaD -> moaE
  LTQ54_05805 [iscS] -> moeB
  tusB -> tusC
  LTQ54_05805 [iscS] -> thiI
  thiI --- LTQ54_08985 [thiF]
  thiS -> LTQ54_08985 [thiF]

Genes:
  LTQ54_05805: IscS subfamily cysteine desulfurase [K04487; EC 2.8.1.7]
  LTQ54_19495: sulfurtransferase [K01011; EC 2.8.1.1, 2.8.1.2]
  tusA (LTQ54_08880): sulfurtransferase TusA [K04085; EC 2.8.1.-]
  tusB (LTQ54_10230): sulfurtransferase complex subunit TusB [K07237]
  tusC (LTQ54_10225): sulfurtransferase complex subunit TusC [K07236]
  tusD (LTQ54_10220): sulfurtransferase complex subunit TusD [K07235; EC 2.8.1.-]
  LTQ54_00030: TusE/DsrC/DsvC family sulfur relay protein [K11179; EC 2.8.1.-]
  mnmA (LTQ54_03320): tRNA 2-thiouridine(34) synthase MnmA [K00566; EC 2.8.1.13]
  moaE (LTQ54_13705): molybdopterin synthase catalytic subunit MoaE [K03635; EC 2.8.1.12]
  moaA (LTQ54_13685): GTP 3',8-cyclase MoaA [K03639; EC 4.1.99.22]
  moaD (LTQ54_13700): molybdopterin synthase sulfur carrier subunit [K03636]
  moeB (LTQ54_19515): molybdopterin-synthase adenylyltransferase MoeB [K21029; EC 2.7.7.80]
  moaC (LTQ54_13695): cyclic pyranopterin monophosphate synthase MoaC [K03637; EC 4.6.1.17]
  moaB (LTQ54_13690): molybdenum cofactor biosynthesis protein B [K03638; EC 2.7.7.75]
  thiI (LTQ54_12310): tRNA 4-thiouridine(8) synthase ThiI [K03151; EC 2.8.1.4]
  thiS (LTQ54_08990): sulfur carrier protein ThiS [K03154]
  LTQ54_08985: HesA/MoeB/ThiF family protein [K03148; EC 2.7.7.73]
